A KEGG organism pathway
Organism: Serratia rubidaea (Prokaryotes > Bacteria > Enterobacteria > Serratia)
Projected from a reference pathway through KEGG orthologs, so not all of it need apply to this organism.

Reaction sequence 1
1) Betaine => N,N-Dimethylglycine. Betaine + NADH + H+ + Oxygen <=> N,N-Dimethylglycine + NAD+ + Formaldehyde + H2O (R13016, EC 1.14.13.251). Catalysed by glycine betaine monooxygenase A: AXX16_2056; glycine betaine monooxygenase B: AXX16_2058.
2) N,N-Dimethylglycine => Sarcosine. N,N-Dimethylglycine + 2 Oxidized ferredoxin + H2O <=> Sarcosine + Formaldehyde + 2 Reduced ferredoxin + 2 H+ (R13028, EC 1.5.7.3). Catalysed by N,N-dimethylglycine/sarcosine dehydrogenase: AXX16_2052; N,N-dimethylglycine/sarcosine dehydrogenase ferredoxin subunit: AXX16_2053; N,N-dimethylglycine/sarcosine catabolism electron transfer flavoprotein subunit alpha: AXX16_2054; N,N-dimethylglycine/sarcosine catabolism electron transfer flavoprotein subunit beta: AXX16_2055.
3) Sarcosine => Glycine. Sarcosine + H2O + Oxygen <=> Glycine + Formaldehyde + Hydrogen peroxide (R00610, EC 1.5.3.1). Catalysed by sarcosine oxidase, subunit alpha: AXX16_2038; sarcosine oxidase, subunit beta: AXX16_2040; sarcosine oxidase, subunit delta: AXX16_2039; sarcosine oxidase, subunit gamma: AXX16_2037. Alternatively: Sarcosine + Tetrahydrofolate + Oxygen <=> Glycine + 5,10-Methylenetetrahydrofolate + Hydrogen peroxide (R12967, EC 1.5.3.24). Catalysed by sarcosine oxidase, subunit alpha: AXX16_2038; sarcosine oxidase, subunit beta: AXX16_2040; sarcosine oxidase, subunit delta: AXX16_2039; sarcosine oxidase, subunit gamma: AXX16_2037. Alternatively: Sarcosine + 2 Oxidized ferredoxin + H2O <=> Glycine + Formaldehyde + 2 Reduced ferredoxin + 2 H+ (R13029, EC 1.5.7.3). Catalysed by N,N-dimethylglycine/sarcosine dehydrogenase: AXX16_2052; N,N-dimethylglycine/sarcosine dehydrogenase ferredoxin subunit: AXX16_2053; N,N-dimethylglycine/sarcosine catabolism electron transfer flavoprotein subunit alpha: AXX16_2054; N,N-dimethylglycine/sarcosine catabolism electron transfer flavoprotein subunit beta: AXX16_2055.
4) Glycine <=> L-Serine. 5,10-Methylenetetrahydrofolate + Glycine + H2O <=> Tetrahydrofolate + L-Serine (R00945, EC 2.1.2.1). Catalysed by glycine hydroxymethyltransferase: AXX16_1676, AXX16_2041.
5) L-Serine => Pyruvate. L-Serine <=> Pyruvate + Ammonia (R00220, EC 4.3.1.17, 4.3.1.19). Catalysed by L-serine dehydratase: AXX16_2046, AXX16_2421, AXX16_3553; threonine dehydratase: AXX16_0517, AXX16_0714, AXX16_2862.

Reaction sequence 2
1) L-Aspartate => 4-Phospho-L-aspartate. ATP + L-Aspartate <=> ADP + 4-Phospho-L-aspartate (R00480, EC 2.7.2.4). Catalysed by aspartate kinase: AXX16_0927; bifunctional aspartokinase / homoserine dehydrogenase 1: AXX16_4480; bifunctional aspartokinase / homoserine dehydrogenase 2: AXX16_0680.
2) 4-Phospho-L-aspartate => L-Aspartate 4-semialdehyde. L-Aspartate 4-semialdehyde + Orthophosphate + NADP+ <=> 4-Phospho-L-aspartate + NADPH + H+ (R02291, EC 1.2.1.11). Catalysed by aspartate-semialdehyde dehydrogenase: AXX16_0769.
3) L-Aspartate 4-semialdehyde <=> L-Homoserine. L-Homoserine + NAD+ <=> L-Aspartate 4-semialdehyde + NADH + H+ (R01773, EC 1.1.1.3). Catalysed by bifunctional aspartokinase / homoserine dehydrogenase 1: AXX16_4480; bifunctional aspartokinase / homoserine dehydrogenase 2: AXX16_0680. Alternatively: L-Homoserine + NADP+ <=> L-Aspartate 4-semialdehyde + NADPH + H+ (R01775, EC 1.1.1.3). Catalysed by bifunctional aspartokinase / homoserine dehydrogenase 1: AXX16_4480; bifunctional aspartokinase / homoserine dehydrogenase 2: AXX16_0680.
4) L-Homoserine => O-Phospho-L-homoserine. ATP + L-Homoserine <=> ADP + O-Phospho-L-homoserine (R01771, EC 2.7.1.39). Catalysed by homoserine kinase: AXX16_4479.
5) O-Phospho-L-homoserine => L-Threonine. O-Phospho-L-homoserine + H2O <=> L-Threonine + Orthophosphate (R01466, EC 4.2.3.1). Catalysed by threonine synthase: AXX16_4478.

Reaction sequence 3
1) Ectoine => N(alpha)-Acetyl-L-2,4-diaminobutyrate. Ectoine + H2O <=> N(alpha)-Acetyl-L-2,4-diaminobutyrate (R09800, EC 3.5.4.44). Catalysed by ectoine hydrolase: AXX16_2864.
2) N(alpha)-Acetyl-L-2,4-diaminobutyrate => L-2,4-Diaminobutanoate. N(alpha)-Acetyl-L-2,4-diaminobutyrate + H2O <=> L-2,4-Diaminobutanoate + Acetate (R09801, EC 3.5.1.125). Catalysed by N2-acetyl-L-2,4-diaminobutanoate deacetylase: AXX16_2865.
3) L-2,4-Diaminobutanoate => L-Aspartate 4-semialdehyde. L-Glutamate + L-Aspartate 4-semialdehyde <=> 2-Oxoglutarate + L-2,4-Diaminobutanoate (R06977, EC 2.6.1.76). Catalysed by diaminobutyrate-2-oxoglutarate transaminase: AXX16_2855, AXX16_2930; L-2,4-diaminobutyrate transaminase: AXX16_2861.
4) L-Aspartate 4-semialdehyde => L-Aspartate. L-Aspartate 4-semialdehyde + NAD+ + H2O <=> L-Aspartate + NADH + H+ (R09805, EC 1.2.1.-). Catalysed by aspartate-semialdehyde dehydrogenase: AXX16_2860.

Reaction sequence 4
1) 3-Phospho-D-glycerate <=> 3-Phosphonooxypyruvate. 3-Phospho-D-glycerate + NAD+ <=> 3-Phosphonooxypyruvate + NADH + H+ (R01513, EC 1.1.1.95). Catalysed by D-3-phosphoglycerate dehydrogenase / 2-oxoglutarate reductase: AXX16_1425, AXX16_3566.
2) 3-Phosphonooxypyruvate <=> O-Phospho-L-serine. O-Phospho-L-serine + 2-Oxoglutarate <=> 3-Phosphonooxypyruvate + L-Glutamate (R04173, EC 2.6.1.52). Catalysed by phosphoserine aminotransferase: AXX16_3485.
3) O-Phospho-L-serine => L-Serine. O-Phospho-L-serine + H2O <=> L-Serine + Orthophosphate (R00582, EC 3.1.3.3). Catalysed by phosphoserine phosphatase: AXX16_4496.

Reaction sequence 5
1) Choline => Betaine aldehyde. Choline + Acceptor <=> Betaine aldehyde + Reduced acceptor (R01025, EC 1.1.99.1). Catalysed by choline dehydrogenase: AXX16_3659.
2) Betaine aldehyde => Betaine. Betaine aldehyde + NAD+ + H2O <=> Betaine + NADH + 2 H+ (R02565, EC 1.2.1.8). Catalysed by betaine-aldehyde dehydrogenase: AXX16_3660. Alternatively: Betaine aldehyde + NADP+ + H2O <=> Betaine + NADPH + 2 H+ (R02566, EC 1.2.1.8). Catalysed by betaine-aldehyde dehydrogenase: AXX16_3660.

Reaction sequence 6
1) Glycine + Lipoylprotein <=> [Protein]-S8-aminomethyldihydrolipoyllysine + CO2 (R03425, EC 1.4.4.2). Catalysed by glycine cleavage system P protein (glycine dehydrogenase): AXX16_1434.
2) [Protein]-S8-aminomethyldihydrolipoyllysine + Tetrahydrofolate <=> Dihydrolipoylprotein + 5,10-Methylenetetrahydrofolate + Ammonia (R04125, EC 2.1.2.10). Catalysed by glycine cleavage system T protein (aminomethyltransferase): AXX16_1432.
3) Dihydrolipoylprotein => Lipoylprotein. Dihydrolipoylprotein + NAD+ <=> Lipoylprotein + NADH + H+ (R03815, EC 1.8.1.4). Catalysed by dihydrolipoyl dehydrogenase: AXX16_1340.
4) From the substrate of step 2: Glycine + Tetrahydrofolate => Ammonia + 5,10-Methylenetetrahydrofolate. Glycine + Tetrahydrofolate + NAD+ <=> 5,10-Methylenetetrahydrofolate + Ammonia + CO2 + NADH + H+ (R01221, EC 1.4.1.27). Catalysed by glycine cleavage system P protein (glycine dehydrogenase): AXX16_1434; dihydrolipoyl dehydrogenase: AXX16_1340; glycine cleavage system T protein (aminomethyltransferase): AXX16_1432; glycine cleavage system H protein: AXX16_1433.

Reaction sequence 7
1) L-Serine + L-Homocysteine => L-Cystathionine. L-Serine + L-Homocysteine <=> L-Cystathionine + H2O (R01290, EC 4.2.1.22). Catalysed by cystathionine beta-synthase: AXX16_3555.
2) L-Cystathionine <=> L-Cysteine. L-Cystathionine + H2O <=> L-Cysteine + Ammonia + 2-Oxobutanoate (R01001, EC 4.4.1.1). Catalysed by cystathionine gamma-lyase: AXX16_3556.

Further reactions
* L-2,4-Diaminobutanoate => 1,3-Diaminopropane. L-2,4-Diaminobutanoate <=> 1,3-Diaminopropane + CO2 (R07650, EC 4.1.1.86). Catalysed by L-2,4-diaminobutyrate decarboxylase: AXX16_2856.
* 5-Hydroxyectoine <=> (2S,3S)-2-Acetamido-3-hydroxy-4-aminobutyrate. 5-Hydroxyectoine + H2O <=> (2S,3S)-2-Acetamido-3-hydroxy-4-aminobutyrate (R13638, EC 3.5.4.44). Catalysed by ectoine hydrolase: AXX16_2864.
* (2S,3S)-2-Acetamido-3-hydroxy-4-aminobutyrate => 4-Amino-L-allothreonine. (2S,3S)-2-Acetamido-3-hydroxy-4-aminobutyrate + H2O <=> 4-Amino-L-allothreonine + Acetate (R13639, EC 3.5.1.125). Catalysed by N2-acetyl-L-2,4-diaminobutanoate deacetylase: AXX16_2865.
* L-Threonine <=> Glycine. L-Threonine <=> Glycine + Acetaldehyde (R00751, EC 4.1.2.48). Catalysed by threonine aldolase: AXX16_3518.
* Glycine <=> L-2-Amino-3-oxobutanoic acid. Acetyl-CoA + Glycine <=> CoA + L-2-Amino-3-oxobutanoic acid (R00371, EC 2.3.1.29). Catalysed by glycine C-acetyltransferase: AXX16_0643.
* Glycine <=> L-Allothreonine. L-Allothreonine <=> Glycine + Acetaldehyde (R06171, EC 4.1.2.48). Catalysed by threonine aldolase: AXX16_3518.
* L-Allothreonine => L-2-Amino-3-oxobutanoic acid. L-Allothreonine + NADP+ <=> L-2-Amino-3-oxobutanoic acid + NADPH + H+ (R10851, EC 1.1.1.381). Catalysed by 3-hydroxy acid dehydrogenase / malonic semialdehyde reductase: AXX16_2774.
* L-Threonine => 2-Oxobutanoate. L-Threonine <=> 2-Oxobutanoate + Ammonia (R00996, EC 4.3.1.19). Catalysed by threonine dehydratase: AXX16_0517, AXX16_0714, AXX16_2862.
* L-Threonine => L-2-Amino-3-oxobutanoic acid. L-Threonine + NAD+ <=> L-2-Amino-3-oxobutanoic acid + NADH + H+ (R01465, EC 1.1.1.103). Catalysed by threonine 3-dehydrogenase: AXX16_0644.
* L-Serine <=> D-Serine (R00589, EC 5.1.1.10). Catalysed by amino-acid racemase: AXX16_1879.
* D-Serine <=> Pyruvate. D-Serine <=> Pyruvate + Ammonia (R00221, EC 4.3.1.18). Catalysed by D-serine dehydratase: AXX16_2929.
* L-Serine => L-Cysteine. L-Serine + Hydrogen sulfide <=> L-Cysteine + H2O (R00891, EC 4.2.1.22). Catalysed by cystathionine beta-synthase: AXX16_3555.
* L-Serine => Phosphatidylserine. CDP-diacylglycerol + L-Serine <=> CMP + Phosphatidylserine (R01800, EC 2.7.8.8). Catalysed by CDP-diacylglycerol---serine O-phosphatidyltransferase: AXX16_1592.
* L-Serine => L-Tryptophan. L-Serine + Indoleglycerol phosphate <=> L-Tryptophan + D-Glyceraldehyde 3-phosphate + H2O (R02722, EC 4.2.1.20). Catalysed by tryptophan synthase alpha chain: AXX16_2702; tryptophan synthase beta chain: AXX16_2703.
* D-Glycerate <=> Hydroxypyruvate. D-Glycerate + NAD+ <=> Hydroxypyruvate + NADH + H+ (R01388, EC 1.1.1.81). Catalysed by glyoxylate/hydroxypyruvate/2-ketogluconate reductase: AXX16_0509; glyoxylate/hydroxypyruvate reductase: AXX16_2569.
* D-Glycerate <=> Hydroxypyruvate. D-Glycerate + NADP+ <=> Hydroxypyruvate + NADPH + H+ (R01392, EC 1.1.1.79, 1.1.1.81). Catalysed by glyoxylate/hydroxypyruvate/2-ketogluconate reductase: AXX16_0509; glyoxylate/hydroxypyruvate reductase: AXX16_2569.
* D-Glycerate => 2-Phospho-D-glycerate. D-Glycerate + ATP <=> 2-Phospho-D-glycerate + ADP (R08572, EC 2.7.1.165). Catalysed by glycerate 2-kinase: AXX16_4036, AXX16_4352.
* 2-Phospho-D-glycerate <=> 3-Phospho-D-glycerate (R01518, EC 5.4.2.11, 5.4.2.12). Catalysed by 2,3-bisphosphoglycerate-dependent phosphoglycerate mutase: AXX16_3876; 2,3-bisphosphoglycerate-independent phosphoglycerate mutase: AXX16_0647; 2,3-bisphosphoglycerate-dependent phosphoglycerate mutase: AXX16_0431, AXX16_4485.

Compounds on the reference map, across all species
CO2; Ammonia; Pyruvate; Glycine; Glyoxylate; L-Aspartate; L-Serine; L-Tryptophan; L-Cysteine; Tetrahydrofolate; 2-Oxobutanoate; Choline; 5,10-Methylenetetrahydrofolate; Hydroxypyruvate; L-Threonine; 3-Phospho-D-glycerate; Sarcosine; D-Glycerate; L-Homoserine; Creatine; 5-Aminolevulinate; L-Aspartate 4-semialdehyde; Methylglyoxal; Betaine aldehyde; Guanidinoacetate; 2-Phospho-D-glycerate; Betaine; D-Serine; 1,3-Diaminopropane; O-Phospho-L-serine; N,N-Dimethylglycine; O-Phospho-L-homoserine; [Protein]-S8-aminomethyldihydrolipoyllysine; Aminoacetone; Lipoylprotein; L-Cystathionine; Phosphatidylserine; Dihydrolipoylprotein; 4-Phospho-L-aspartate; (R)-1-Aminopropan-2-ol; 3-Phosphonooxypyruvate; L-2,4-Diaminobutanoate; L-2-Amino-3-oxobutanoic acid; L-Allothreonine; Ectoine; N(gamma)-Acetyldiaminobutyrate; 5-Hydroxyectoine; N(alpha)-Acetyl-L-2,4-diaminobutyrate

This pathway is Glycine, serine and threonine metabolism - Serratia rubidaea.
KEGG pathway srz00260
Class: Metabolism > Amino acid metabolism

Serine is derived from 3-phospho-D-glycerate, an intermediate of glycolysis, and glycine is derived from serine. Threonine is an essential amino acid, which animals cannot synthesize. In bacteria and plants, threonine is derived from aspartate.

Modules complete in this genome
* Serine biosynthesis, glycerate-3P => serine (M00020)
* Cysteine biosynthesis, homocysteine + serine => cysteine (M00338)
* Threonine biosynthesis, aspartate => homoserine => threonine (M00018)
* Betaine biosynthesis, choline => betaine (M00555)
* Glycine cleavage system (M00621)
* Betaine degradation, bacteria, betaine => pyruvate (M00975)
* Ectoine degradation, ectoine => aspartate (M00919)

Related pathways
* Glycolysis / Gluconeogenesis; Citrate cycle (TCA cycle); Purine metabolism; Alanine, aspartate and glutamate metabolism; Cysteine and methionine metabolism; Valine, leucine and isoleucine biosynthesis; Lysine biosynthesis; Arginine and proline metabolism; Cyanoamino acid metabolism; D-Amino acid metabolism; Glycerophospholipid metabolism; Sphingolipid metabolism; Pyruvate metabolism; Glyoxylate and dicarboxylate metabolism; Propanoate metabolism; Methane metabolism; Porphyrin metabolism; Sulfur metabolism
